# Vesicle trafficking > multi-pathway trafficking regulation > clathrin coated vesicle (CCV) machinery > AP-4 vacuole cargo adaptor complex > large subunit beta (AP4B)

Organism: Marchantia polymorpha
Source: MapMan bin assignment (MapMan store resource 538)

Genes assigned to this bin (1):
- mapoly0060s0014

Identifier: 22.5.1.5.2
Parent bin: Vesicle trafficking > multi-pathway trafficking regulation > clathrin coated vesicle (CCV) machinery > AP-4 vacuole cargo adaptor complex
